Purine Ribonucleosides Degradation (SMP0488724)

Organism: Cedecea davisae DSM 4568
Category: Metabolite Pathway / Metabolic
Propagated by homology from SMP0002088

Description
Purine ribonucleoside degradation leads to the production of alpha-D-ribose-1-phosphate. Xanthosine is transported into the cytosol through a xapB. Once in the cytosol xanthosine interacts with phosphate through a xanthosine phosphorylase resulting in the release of a xanthine and a alpha-D-ribose-1-phosphate. Adenosine is transported through a nupC or a nupG transporter, once inside the cytosol it can either react with a phosphate through a adenosine phosphorylase resultin in the release of a adenine and an alpha-D-ribose-1-phosphate. Adenosine reacts with water and hydrogen ion through a adenosine deaminase resulting in the release of ammonium and inosine. Inosine reacts with phosphate through a inosine phosphorylase resulting in the release of a hypoxanthine and an alpha-D-ribose-1-phosphate. Guanosine reacts with a phosphate through a guanosine phosphorylase resulting in the release of a guanine and a alpha-D-ribose-1-phosphate.

Proteins
Sugar efflux transporter A; Purine nucleoside phosphorylase deoD-type

Genes in the diagram
HMPREF0201_00527, deoD

Compounds and other labels in the diagram
Adenine; Adenosine; Ammonium; D-Ribose 5-phosphate; diphosphate; Guanine; Guanosine; Hydrogen Ion; Hypoxanthine; Inosine; Magnesium; Phosphate; Phosphoribosyl pyrophosphate; Protein; Ribose 1-phosphate; Water; Xanthine; Xanthosine; Xanthylic acid

Reactions among these elements
1. Xanthine + Phosphoribosyl pyrophosphate => Xanthylic acid + diphosphate; catalysed by xanthine-guanine phosphoribosyltransferase